# IgSF CAM signaling - Mustela putorius furo (domestic ferret)
KEGG pathway mpuf04517
Organism: Mustela putorius furo (domestic ferret) (Eukaryotes > Animals > Mammals > Carnivora)
Projected from a reference pathway through KEGG orthologs, so not all of it need apply to this organism.

Interactions and regulation (reference wiring, genes placed by orthology)
* NRCAM binds NRCAM.
* NRCAM activates the complex of NRP2 + PLXNA4 group (PLXNA4, PLXNA2, PLXNA3, PLXNA1), ANK2/ANK3, EZR and KCNQ2/KCNQ3.
* ANK2/ANK3 binds SPTBN4 group (SPTBN4, SPTBN5, SPTBN1, SPTAN1, SPTBN2).
* EZR binds ACTG1/ACTB.
* F11R binds F11R.
* F11R activates AFDN, RAPGEF6/RAPGEF2, the complex of PARD3 + PARD6B/PARD6A + PRKCI and TJP1/TJP2.
* RAPGEF6/RAPGEF2 activates RAP1A/RAP1B.
* AFDN activates RAP1A/RAP1B.
* NFASC binds NRCAM.
* CNTN1/CNTN2 binds NRCAM.
* GLDN binds NRCAM.
* DCC activates PTK2, NCK1, PAK1 and PLCG1/PLCG2.
* PTK2 activates FYN/SRC.
* FYN/SRC activates RHOA.
* PLCG1/PLCG2 activates D-myo-Inositol 1,4,5-trisphosphate.
* PAK1 activates CDC42 and RAC1.
* NCK1 activates CDC42 and RAC1.
* SRC activates the complex of UNC5A group (UNC5A, UNC5D, UNC5C, UNC5B) + DCC by phosphorylation.
* The complex of UNC5A group + DCC activates PTPN11/101688002 [PTPN11].
* PTK2 activates the complex of UNC5A group + DCC by phosphorylation.
* ITGA5/ITGB3 binds F11R.
* ITGAL/ITGB2 binds F11R.
* JAM2/JAM3 binds JAM2.
* JAM2 activates the complex of PARD3 + PARD6B/PARD6A + PRKCI and TJP1/TJP2.
* ITGA4/ITGB1 binds JAM2.
* JAM2/JAM3 binds JAM3.
* JAM3 activates the complex of PARD3 + PARD6B/PARD6A + PRKCI and TJP1/TJP2.
* CXADR binds JAM3.
* ITGAM/ITGB2 binds JAM3.
* L1CAM binds L1CAM.
* L1CAM activates KDR, FGFR1, the complex of NRP1 + PLXNA4 group, ANK2/ANK3, EZR and MAP2.
* MAP2 binds TUBA3E group (TUBA3E, TUBA4A, TUBAL3, TUBA8, TUBB1, TUBB, TUBB3, TUBB6, TUBB2A, TUBB4B, TUBB4A, 101678877 [TUBA], 101679966 [TUBA], 101680276 [TUBA], 101692890 [TUBA], 101670624 [TUBB]).
* CNTN1/CNTN2 binds L1CAM.
* GLDN binds NFASC.
* NFASC activates ANK2/ANK3, EZR and SCN8A.
* SLIT1/SLIT2 binds ROBO1/ROBO2.
* ROBO1/ROBO2 activates SRGAP3/SRGAP2/SRGAP1 and ABL1.
* ROBO1/ROBO2 inhibits AKT1/AKT3/AKT2.
* ABL1 inhibits CTNNB1 by phosphorylation.
* CTNNB1 binds CDH2.
* SRGAP3/SRGAP2/SRGAP1 inhibits CDC42 and RHOA.
* AKT1/AKT3/AKT2 inhibits GSK3B by phosphorylation.
* GSK3B inhibits CTNNB1 by phosphorylation.
* ROBO3 activates ROBO1/ROBO2.
* ITGB2/101674688 [ITGAX] binds JAM3.
* ITGA5/ITGB3 binds JAM3.
* IGSF5 binds IGSF5.
* IGSF5 activates MAGI1.
* JAML/JAM3 binds CXADR.
* CXADR activates TJP1, MPDZ, MAGI1 and RAPGEF6.
* MAGI1 activates RAP1A/RAP1B.
* RAPGEF6 activates RAP1A/RAP1B.
* CXADR binds CXADR.
* NRCAM binds NFASC.
* The complex of CNTNAP1 + CNTN1 binds NFASC.
* SLIT2 binds ROBO2.
* ROBO2 inhibits NCK1.
* ROBO2 activates SRGAP3/SRGAP2/SRGAP1.
* SRGAP3/SRGAP2/SRGAP1 inhibits the complex of MYH11 group (MYH11, MYH10, MYH14, MYH9) + MYL9 group (MYL9, MYL6B, MYL6, 101686513 [MYL12], 101686987 [MYL12], 101692284 [MYL12]).
* NCK1 activates the complex of WASL + PAK4 group (PAK4, PAK6, PAK1, PAK2, PAK3, PAK5).
* The complex of WASL + PAK4 group activates ACTG1/ACTB.
* NPHS1 activates NCK1.
* ESAM binds ESAM.
* ESAM activates MAGI1.
* CLMP binds CLMP.
* CLMP activates TJP1.
* JAML binds JAML.
* CXADR binds JAML.
* CNTN1 binds CNTN1.
* CNTN1 activates EPB41L3/EPB41L1/EPB41L2 and FYN.
* EPB41L3/EPB41L1/EPB41L2 binds SPTAN1/SPTBN2.
* NFASC binds CNTN1.
* L1CAM binds CNTN1.
* NRCAM binds CNTN1.
* PTPRZ1 binds CNTN1.
* CNTN2 binds CNTN2.
* CNTN2 activates EPB41L3/EPB41L1/EPB41L2, KCNA1 group (KCNA1, KCNA2, KCNA4, KCNA6) and LYN.
* CNTNAP1 activates CNTN1.
* SLIT2 binds the complex of ROBO1 + ROBO4.
* The complex of ROBO1 + ROBO4 activates UNC5A group, CDC42, PXN and GIT1.
* UNC5A group inhibits KDR.
* GIT1 inhibits ARF6.
* ARF6 activates RAC1.
* PXN inhibits ARF6.
* CDC42 activates BAIAP2.
* BAIAP2 indirectly activates ACTG1/ACTB.
* ITGA4/ITGB1 binds JAML.
* PTPRD/PTPRF/PTPRS binds PTPRD/PTPRF/PTPRS.
* PTPRD/PTPRF/PTPRS activates PPFIA1/PPFIA4/PPFIA3, the complex of CASKIN2/CASKIN1 + CASK and TRIO.
* PPFIA1/PPFIA4/PPFIA3 activates ERC1, RIMS1, GIT1 and GRIP1/GRIP2.
* TRIO activates RHOA and RAC1.
* LRFN5 binds PTPRD/PTPRF/PTPRS.
* LRRC4B binds PTPRD/PTPRF/PTPRS.
* LRRC4C binds PTPRF.
* NCAM1/NCAM2 binds CNTN2.
* L1CAM binds CNTN2.
* NRCAM binds CNTN2.
* APP binds CNTN2.
* PTPRZ1 binds CNTN2.
* CNTNAP2 activates CNTN2.
* NPHS1 binds NPHS1 and KIRREL2/KIRREL3/KIRREL1.
* KIRREL2/KIRREL3/KIRREL1 activates CD2AP, TJP1, NCK1/NCK2, the complex of PARD3 + PARD6B/PARD6A + PRKCI and CASK.
* NCK1/NCK2 indirectly activates WASL.
* WASL indirectly activates ARPC5L group (ARPC5L, ARPC5, ARPC4, ARPC3, ARPC1A, ARPC1B, ACTR3, ACTR3B, ACTR2, ARPC2).
* ARPC5L group activates ACTG1/ACTB.
* TJP1 indirectly activates MAGI1/MAGI2.
* MAGI1/MAGI2 activates ACTG1/ACTB.
* CD2AP indirectly activates NPHS2.
* NPHS2 activates TRPC6 and ACTG1/ACTB.
* NPHS1 activates CD2AP, TJP1, NCK1/NCK2 and the complex of PARD3 + PARD6B/PARD6A + PRKCI.
* KIRREL2/KIRREL3/KIRREL1 binds NPHS1 and KIRREL2/KIRREL3/KIRREL1.
* NTRK3 binds PTPRS.
* PTPRS activates CTNNB1 by dephosphorylation.
* CTNNB1 binds CDH1/101680359 [CDH1].
* LRRTM4 binds PTPRS.
* SLITRK1 group (SLITRK1, SLITRK5, SLITRK6, SLITRK2) binds PTPRS.
* IL1RAPL2/IL1RAPL1 binds PTPRD.
* PTPRD activates MTSS2/MTSS1.
* IL1RAP binds PTPRD.
* NLGN2 group (NLGN2, NLGN1, NLGN3, NLGN4X) binds PTPRD.
* MPZ binds MPZ.
* MPZ activates PMP2, PMP22 and MBP.
* FGA/FGB/FGG binds ICAM1.
* ICAM1 indirectly activates PRKCA/PRKCB/PRKCG via Calcium cation.
* ICAM1 indirectly activates RHOA/RAC1.
* ICAM1 activates MSN/RDX/EZR and ACTN1/ACTN4.
* RHOA/RAC1 indirectly activates PTK2, BCAR1, PXN and MYLK3/MYLK2/MYLK4.
* RHOA/RAC1 activates MSN/RDX/EZR and ACTN1/ACTN4.
* ACTN1/ACTN4 binds ACTG1/ACTB.
* MSN/RDX/EZR binds ACTG1/ACTB.
* PRKCA/PRKCB/PRKCG indirectly activates MAPK14 group (MAPK14, MAPK13, MAPK12, MAPK11), MAPK8/MAPK9/MAPK10 and MAPK1/MAPK3.
* ITGAM/ITGB2 binds ICAM1 and ICAM2.
* ICAM2 activates MSN/RDX/EZR and ACTN1/ACTN4.
* ITGAL/ITGB2 binds ICAM1, ICAM2 and ICAM3.
* ICAM3 activates MSN/RDX/EZR and ACTN1/ACTN4.
* SLITRK1/SLITRK3/SLITRK2 binds PTPRD.
* NECTIN3/NECTIN1/NECTIN4 binds NECTIN1.
* NECTIN1 activates AFDN.
* AFDN activates LMO7, SSX2IP, ACTN1/ACTN4, SORBS1, VCL and CDC42.
* SSX2IP activates ACTG1/ACTB.
* LMO7 activates ACTG1/ACTB.
* ACTN1/ACTN4 activates ACTG1/ACTB.
* CDC42 indirectly activates IQGAP1.
* RAP1A/RAP1B indirectly activates IQGAP1.
* SORBS1 activates ACTG1/ACTB.
* VCL activates ACTG1/ACTB.
* CD96 binds NECTIN1.
* NECTIN3/NECTIN2 binds NECTIN2.
* NECTIN2 activates AFDN.
* TIGIT binds NECTIN2.
* GD1b/D-Galactosyl-N-acetyl-D-galactosaminyl-(N-acetylneuraminyl)-D-galactosyl-D-glucosylceramide/N-Acetylneuraminyl-D-galactosyl-N-acetyl-D-galactosaminyl-(N-acetylneuraminyl)-D-galactosyl-D-glucosylceramide binds MAG.
* MAG activates TUBA3E group and DYNLL2/DYNLL1.
* CD209 binds ICAM2 and ICAM3.
* SLAMF1 binds SLAMF1.
* SLAMF1 activates SH2D1A, SH2D1B, PTPN6/PTPN11/101688002 [PTPN11], INPP5D and CSK.
* SH2D1A activates FYN/LCK.
* FYN/LCK activates PRKCQ and INPP5D by phosphorylation.
* INPP5D indirectly activates DOK1/DOK2.
* DOK1/DOK2 indirectly activates RASA1.
* SH2D1B activates FYN.
* FYN activates PLCG1/PLCG2 by phosphorylation.
* PLCG1/PLCG2 indirectly activates Calcium cation.
* PLCG1/PLCG2 indirectly activates MAPK1/MAPK3.
* CD244 binds CD48.
* CD48 activates SH2D1A, SH2D1B, PTPN6/PTPN11/101688002 [PTPN11], INPP5D and CSK.
* CD226 binds NECTIN2.
* NECTIN3 group (NECTIN3, PVR, NECTIN1, NECTIN2, NECTIN4) binds NECTIN3.
* NECTIN3 activates AFDN.
* TIGIT binds NECTIN3.
* NECTIN1/NECTIN4 binds NECTIN4.
* NECTIN4 activates AFDN.
* CADM4 group (CADM4, CADM1, CADM2, CADM3, NECTIN1) binds CADM3.
* CADM3 activates CASK, MPP3/PALS2 and EPB41L3/EPB41L1/EPB41L2.
* MPP3/PALS2 indirectly activates ACTG1/ACTB.
* CASK indirectly activates ACTG1/ACTB.
* EPB41L3/EPB41L1/EPB41L2 indirectly activates ACTG1/ACTB.
* CADM1 group (CADM1, CADM2, NECTIN3, CADM3) binds CADM1.
* CADM1 activates CASK, MPP3/PALS2 and EPB41L3/EPB41L1/EPB41L2.
* CD2 binds CD48.
* LY9 binds LY9.
* LY9 activates SH2D1A, SH2D1B, PTPN6/PTPN11/101688002 [PTPN11], INPP5D and CSK.
* CD48 binds CD244.
* CD244 activates SH2D1A, SH2D1B, PTPN6/PTPN11/101688002 [PTPN11], INPP5D and CSK.
* CD84 binds CD84.
* CD84 activates SH2D1A, SH2D1B, PTPN6/PTPN11/101688002 [PTPN11], INPP5D and CSK.
* SLAMF6 binds SLAMF6.
* SLAMF6 activates SH2D1A, SH2D1B, PTPN6/PTPN11/101688002 [PTPN11], INPP5D and CSK.
* SLAMF7 binds SLAMF7.
* SLAMF7 activates SH2D1A, SH2D1B, PTPN6/PTPN11/101688002 [PTPN11], INPP5D and CSK.
* CRTAM binds CADM1.
* PVR/NECTIN2 binds CD226.
* CD226 activates the complex of ITGAL/ITGB2 + FYN and GRB2.
* GRB2 activates LCP2.
* GRB2 indirectly activates PIK3R2 group (PIK3R2, PIK3R3, PIK3R1, PIK3CD, PIK3CB, PIK3CA).
* PIK3R2 group indirectly activates AKT1/AKT3/AKT2.
* AKT1/AKT3/AKT2 inhibits FOXO1 by phosphorylation.
* LCP2 indirectly activates VAV1/VAV3/VAV2.
* VAV1/VAV3/VAV2 indirectly activates PLCG1/PLCG2.
* CD80 binds CD28.
* CD28 activates PIK3R2 group and GRB2.
* PIK3R2 group indirectly activates PDPK1.
* PDPK1 indirectly activates AKT1/AKT3/AKT2.
* CD86 binds CD28.
* NECTIN3/PVR/NECTIN2 binds TIGIT.
* TIGIT activates GRB2.
* GRB2 activates INPP5D.
* INPP5D indirectly inhibits MAP2K1/MAP2K2, PIK3R2 group and TRAF6.
* PVR/NECTIN1 binds CD96.
* CD96 activates GRB2.

Genes
* MYLK3 (101673442): myosin light chain kinase 3 isoform X1 [K00907; EC 2.7.11.18]
* MYLK2 (101673644): myosin light chain kinase 2, skeletal/cardiac muscle [K00907; EC 2.7.11.18]
* MYLK4 (101681427): myosin light chain kinase family member 4 isoform X2 [K00907; EC 2.7.11.18]
* PIK3CD (101676567): phosphatidylinositol 4,5-bisphosphate 3-kinase catalytic subunit delta isoform isoform X1 [K00922; EC 2.7.1.153]
* PIK3CB (101681650): phosphatidylinositol 4,5-bisphosphate 3-kinase catalytic subunit beta isoform isoform X1 [K00922; EC 2.7.1.153]
* PIK3CA (101684443): phosphatidylinositol 4,5-bisphosphate 3-kinase catalytic subunit alpha isoform [K00922; EC 2.7.1.153]
* PLCG1 (101685356): 1-phosphatidylinositol 4,5-bisphosphate phosphodiesterase gamma-1 isoform X1 [K01116; EC 3.1.4.11]
* CTNNB1 (101689502): catenin beta-1 [K02105]
* PIK3R2 (101680399): phosphatidylinositol 3-kinase regulatory subunit beta [K02649]
* PIK3R3 (101683594): phosphoinositide-3-kinase regulatory subunit alpha/beta/delta [K02649]
* PIK3R1 (101683710): phosphatidylinositol 3-kinase regulatory subunit alpha isoform X1 [K02649]
* PRKCA (101679339): protein kinase C alpha type isoform X1 [K02677; EC 2.7.11.13]
* GSK3B (101692999): glycogen synthase kinase-3 beta isoform X1 [K03083; EC 2.7.11.26]
* INPP5D (101689592): phosphatidylinositol 3,4,5-trisphosphate 5-phosphatase 1 [K03084; EC 3.1.3.86]
* TRAF6 (101691506): TNF receptor-associated factor 6 [K03175; EC 2.3.2.27]
* FGA (101685373): fibrinogen alpha chain [K03903]
* FGB (101684675): fibrinogen beta chain [K03904]
* FGG (101685673): fibrinogen gamma chain [K03905]
* PARD3 (101687218): partitioning defective 3 homolog isoform X1 [K04237]
* RASA1 (101692458): ras GTPase-activating protein 1 [K04352]
* RAP1A (101684587): ras-related protein Rap-1A [K04353]
* FGFR1 (101691149): fibroblast growth factor receptor 1 isoform X1 [K04362; EC 2.7.10.1]
* GRB2 (101685370): growth factor receptor-bound protein 2 [K04364]
* MAP2K1 (101680975): dual specificity mitogen-activated protein kinase kinase 1 isoform X1 [K04368; EC 2.7.12.2]
* MAP2K2 (101678743): dual specificity mitogen-activated protein kinase kinase 2 [K04369; EC 2.7.12.2]
* MAPK1 (101671073): mitogen-activated protein kinase 1 [K04371; EC 2.7.11.24]
* MAPK3 (101679748): mitogen-activated protein kinase 3 [K04371; EC 2.7.11.24]
* RAC1 (101693834): ras-related C3 botulinum toxin substrate 1 isoform X1 [K04392]
* CDC42 (101687739): cell division control protein 42 homolog isoform X1 [K04393]
* PAK1 (101670448): serine/threonine-protein kinase PAK 1 [K04409; EC 2.7.11.1]
* PAK2 (101676957): serine/threonine-protein kinase PAK 2 isoform X1 [K04410; EC 2.7.11.1]
* MAPK8 (101672072): mitogen-activated protein kinase 8 isoform X1 [K04440; EC 2.7.11.24]
* MAPK9 (101676423): mitogen-activated protein kinase 9 isoform X1 [K04440; EC 2.7.11.24]
* MAPK10 (101681349): mitogen-activated protein kinase 10 isoform X1 [K04440; EC 2.7.11.24]
* MAPK14 (101684009): mitogen-activated protein kinase 14 isoform X1 [K04441; EC 2.7.11.24]
* MAPK13 (101684873): mitogen-activated protein kinase 13 isoform X1 [K04441; EC 2.7.11.24]
* MAPK12 (101686271): mitogen-activated protein kinase 12 [K04441; EC 2.7.11.24]
* MAPK11 (101692143): mitogen-activated protein kinase 11 isoform X1 [K04441; EC 2.7.11.24]
* AKT1 (101676895): RAC-alpha serine/threonine-protein kinase [K04456; EC 2.7.11.1]
* AKT3 (101679776): RAC-gamma serine/threonine-protein kinase isoform X1 [K04456; EC 2.7.11.1]
* AKT2 (101687324): RAC-beta serine/threonine-protein kinase isoform X1 [K04456; EC 2.7.11.1]
* RHOA (101679891): transforming protein RhoA [K04513]
* APP (101686001): amyloid beta A4 protein [K04520]
* IL1RAP (101683223): interleukin-1 receptor accessory protein isoform X1 [K04723]
* SCN8A (101678651): voltage-gated sodium channel type VIII alpha [K04840]
* KCNA1 (101687911): potassium voltage-gated channel Shaker-related subfamily A member 1 [K04874]
* KCNA2 (101677452): potassium voltage-gated channel Shaker-related subfamily A member 2 [K04875]
* KCNA4 (101689037): potassium voltage-gated channel Shaker-related subfamily A member 4 [K04877]
* KCNA6 (101686870): potassium voltage-gated channel Shaker-related subfamily A member 6 [K04879]
* KCNQ2 (101690576): potassium voltage-gated channel KQT-like subfamily member 2 [K04927]
* KCNQ3 (101673338): potassium voltage-gated channel KQT-like subfamily member 3 [K04928]
* TRPC6 (101673330): transient receptor potential cation channel subfamily C member 6 [K04969]
* KDR (101676197): vascular endothelial growth factor receptor 2 isoform X2 [K05098; EC 2.7.10.1]
* NTRK3 (101676243): NT-3 growth factor receptor [K05101; EC 2.7.10.1]
* IL1RAPL2 (101686757): interleukin 1 receptor accessory protein-like [K05170]
* IL1RAPL1 (101694150): interleukin 1 receptor accessory protein-like [K05170]
* CD80 (101673746): T-lymphocyte activation antigen CD80 [K05412]
* CD86 (101686613): T-lymphocyte activation antigen CD86 isoform X1 [K05413]
* BAIAP2 (101683344): brain-specific angiogenesis inhibitor 1-associated protein 2 isoform X4 [K05627]
* MAGI2 (101688117): atrophin-1 interacting protein 1 [K05629]
* MAGI1 (101673318): atrophin-1 interacting protein 3 (BAI1-associated protein 1) [K05631]
* 101680359: cadherin-1-like isoform X1 [K05689]
* CDH1 (101682346): cadherin-1 [K05689]
* ACTG1 (101679540): actin, cytoplasmic 2 [K05692]
* ACTB (101686268): actin, cytoplasmic 1 [K05692]
* PTPRF (101694071): receptor-type tyrosine-protein phosphatase F isoform X1 [K05695; EC 3.1.3.48]
* PTPN6 (101677714): tyrosine-protein phosphatase non-receptor type 6 isoform X1 [K05697; EC 3.1.3.48]
* ACTN1 (101674626): alpha-actinin-1 isoform X3 [K05699]
* ACTN4 (101685186): alpha-actinin-4 isoform X1 [K05699]
* VCL (101679725): vinculin isoform X1 [K05700]
* TJP1 (101692546): tight junction protein ZO-1 isoform X1 [K05701]
* AFDN (101688441): afadin isoform X11 [K05702]
* FYN (101676005): tyrosine-protein kinase Fyn isoform X1 [K05703; EC 2.7.10.2]
* SRC (106003305): proto-oncogene tyrosine-protein kinase Src isoform X1 [K05704; EC 2.7.10.2]
* ITGAL (101689018): integrin alpha-L isoform X1 [K05718]
* ITGB1 (101685180): integrin beta-1 isoform X1 [K05719]
* PTK2 (101681759): focal adhesion kinase 1 isoform X1 [K05725; EC 2.7.10.2]
* BCAR1 (101691130): breast cancer anti-estrogen resistance protein 1 isoform X1 [K05726]
* CSK (101676911): tyrosine-protein kinase CSK [K05728; EC 2.7.10.4]
* VAV1 (101673926): proto-oncogene vav isoform X1 [K05730]
* VAV3 (101686744): guanine nucleotide exchange factor VAV3 isoform X1 [K05730]
* VAV2 (101689143): guanine nucleotide exchange factor VAV2 isoform X3 [K05730]
* PAK3 (101687579): serine/threonine-protein kinase PAK 3 isoform X1 [K05733; EC 2.7.11.1]
* PAK4 (101676200): serine/threonine-protein kinase PAK 4 [K05734; EC 2.7.11.1]
* PAK6 (101672230): serine/threonine-protein kinase PAK 6 [K05735; EC 2.7.11.1]
* PAK5 (101681141): serine/threonine-protein kinase PAK 7 [K05736; EC 2.7.11.1]
* GIT1 (101688252): ARF GTPase-activating protein GIT1 isoform X1 [K05737]
* ARPC5L (101671335): actin-related protein 2/3 complex subunit 5-like protein [K05754]
* ARPC5 (101687089): actin-related protein 2/3 complex subunit 5 [K05754]
* ARPC4 (101671663): actin-related protein 2/3 complex subunit 4 [K05755]
* ARPC3 (101691216): actin-related protein 2/3 complex subunit 3 [K05756]
* ARPC1A (101691862): actin-related protein 2/3 complex subunit 1A [K05757]
* ARPC1B (101692803): actin-related protein 2/3 complex subunit 1B [K05757]
* ARPC2 (101680306): actin-related protein 2/3 complex subunit 2 [K05758]
* PXN (101676004): paxillin isoform X1 [K05760]
* RDX (101680552): radixin isoform X1 [K05762]
* MSN (101685307): moesin [K05763]
* LYN (101680128): tyrosine-protein kinase Lyn isoform X1 [K05854; EC 2.7.10.2]
* LCK (101682422): tyrosine-protein kinase Lck [K05856; EC 2.7.10.2]
* PLCG2 (101670617): 1-phosphatidylinositol 4,5-bisphosphate phosphodiesterase gamma-2 [K05859; EC 3.1.4.11]
* PRKCI (101692053): protein kinase C iota type [K06069; EC 2.7.11.13]
* NECTIN1 (101677740): nectin-1 [K06081]
* LMO7 (101685506): LIM domain only protein 7 isoform X6 [K06084]
* SSX2IP (101686357): afadin- and alpha-actinin-binding protein isoform X1 [K06085]
* SORBS1 (101687012): sorbin and SH3 domain-containing protein 1 isoform X1 [K06086]
* F11R (101690727): junctional adhesion molecule 1 [K06089]
* PARD6B (101676961): partitioning defective 6 homolog beta isoform X1 [K06093]
* PARD6A (101684092): partitioning defective 6 homolog alpha isoform X1 [K06093]
* MPDZ (101674555): multiple PDZ domain protein [K06095]
* TJP2 (101690058): tight junction protein 2 [K06098]
* CASK (101671830): peripheral plasma membrane protein CASK isoform X3 [K06103; EC 2.7.11.1]
* SPTAN1 (101679779): spectrin alpha chain, non-erythrocytic 1 isoform X1 [K06114]
* SPTBN4 (101670914): spectrin beta chain, non-erythrocytic 4 [K06115]
* SPTBN5 (101672975): spectrin beta chain, non-erythrocytic 5 [K06115]
* SPTBN1 (101675903): spectrin beta chain, non-erythrocytic 1 isoform X1 [K06115]
* PDPK1 (101687213): 3-phosphoinositide-dependent protein kinase 1 [K06276; EC 2.7.11.1]
* CD2 (101687490): T-cell surface glycoprotein CD2 [K06449]
* ITGAM (101674995): integrin alpha-M [K06461]
* 101674688: integrin alpha-X [K06462]
* ITGB2 (101690974): integrin beta-2 [K06464]
* CD28 (101689176): T-cell-specific surface glycoprotein CD28 isoform X1 [K06470]
* CD48 (101689025): CD48 antigen [K06479]
* ITGA4 (101681396): integrin alpha-4 [K06483]
* ITGA5 (101686447): integrin alpha-5 [K06484]
* ICAM3 (101682076): intercellular adhesion molecule 3 [K06486]
* ICAM1 (101683044): intercellular adhesion molecule 1 [K06490]
* NCAM1 (101672003): neural cell adhesion molecule 1 isoform X11 [K06491]
* NCAM2 (101682176): neural cell adhesion molecule 2 [K06491]
* ITGB3 (101683751): integrin beta-3 [K06493]
* CD84 (101688177): CD84 antigen [K06511]
* CD96 (101682221): CD96 antigen [K06517]
* ICAM2 (101690529): intercellular adhesion molecule 2 [K06523]
* NECTIN2 (101680327): nectin-2 isoform X1 [K06531]
* SLAMF1 (101688465): signaling lymphocytic activation molecule family member 1 [K06536]
* PVR (101683324): poliovirus receptor [K06539]
* L1CAM (101681066): neural cell adhesion molecule L1 isoform X1 [K06550]
* CD209 (101691569): CD209 antigen [K06563]
* CD226 (101684199): CD226 antigen [K06567]
* LY9 (101689985): lymphocyte antigen 9 [K06570]
* CD244 (101690254): natural killer cell receptor 2B4 [K06582]
* NECTIN3 (101682714): nectin-3 isoform X1 [K06592]
* NECTIN4 (101694114): nectin-4 isoform X1 [K06593]
* ABL1 (101689921): tyrosine-protein kinase ABL1 [K06619; EC 2.7.10.2]
* NRP1 (101685875): neuropilin 1 [K06724]
* SLAMF7 (101689303): SLAM family member 7 [K06733]
* JAM2 (101677679): junctional adhesion molecule 2 [K06735]
* CDH2 (101689851): cadherin-2 [K06736]
* ROBO1 (101694101): roundabout homolog 1 isoform X1 [K06753]
* ROBO2 (101692987): roundabout homolog 2 isoform X1 [K06754]
* ROBO3 (101686543): roundabout homolog 3 [K06755]
* NRCAM (101671868): neuronal cell adhesion molecule [K06756]
* NFASC (101674325): neurofascin [K06757]
* CNTN1 (101689750): contactin-1 isoform X1 [K06759]
* CNTN2 (101677770): contactin-2 [K06760]
* DCC (101671131): netrin receptor DCC [K06765]
* MPZ (101679462): myelin protein P0 [K06770]
* MAG (101687371): myelin-associated glycoprotein [K06771]
* PTPRD (101672030): receptor-type tyrosine-protein phosphatase delta isoform X1 [K06777; EC 3.1.3.48]
* PTPRS (101670310): receptor-type tyrosine-protein phosphatase S isoform X3 [K06778; EC 3.1.3.48]
* CADM3 (101671631): cell adhesion molecule 3 isoform X1 [K06780]
* CADM1 (101683240): cell adhesion molecule 1 isoform X1 [K06781]
* CADM2 (101673946): cell adhesion molecule 2 isoform X1 [K06782]
* CADM4 (101674377): cell adhesion molecule 4 [K06783]
* ROBO4 (101680660): roundabout homolog 4 [K06784]
* JAM3 (101693698): junctional adhesion molecule 3 [K06785]
* IGSF5 (101692558): junctional adhesion molecule 4 [K06786]
* ESAM (101679443): endothelial cell adhesion molecule [K06787]
* CXADR (101675797): coxsackievirus and adenovirus receptor isoform X4 [K06788]
* CLMP (101688164): adipocyte-specific adhesion molecule [K06789]
* NRP2 (101691628): neuropilin 2 [K06819]
* PLXNA4 (101678106): plexin A [K06820]
* PLXNA2 (101688935): plexin A [K06820]
* PLXNA3 (101694134): plexin A [K06820]
* PLXNA1 (101694527): plexin A [K06820]
* SLIT1 (101676088): slit 1 [K06838]
* SLIT2 (101693599): slit 2 [K06839]
* FOXO1 (101690363): forkhead box protein O1 [K07201]
* PTPN11 (101678858): tyrosine-protein phosphatase non-receptor type 11 isoform X1 [K07293; EC 3.1.3.48]
* 101688002: tyrosine-protein phosphatase non-receptor type 11 isoform X1 [K07293; EC 3.1.3.48]
* LCP2 (101684070): lymphocyte cytosolic protein 2 [K07361]
* NCK1 (101692377): cytoplasmic protein NCK1 isoform X1 [K07365]
* TUBA3E (101675663): tubulin alpha-3E chain isoform X1 [K07374]
* TUBA4A (101677236): tubulin alpha-4A chain [K07374]
* 101678877: tubulin alpha-8 chain [K07374]
* 101679966: tubulin alpha-1C chain [K07374]
* TUBAL3 (101680178): tubulin alpha chain-like 3 [K07374]
* 101680276: tubulin alpha-1B chain [K07374]
* TUBA8 (101689201): tubulin alpha-8 chain isoform X1 [K07374]
* 101692890: tubulin alpha-1A chain-like [K07374]
* 101670624: tubulin beta chain [K07375]
* TUBB1 (101671254): tubulin beta-1 chain isoform X1 [K07375]
* TUBB (101674529): tubulin beta chain [K07375]
* TUBB3 (101680362): tubulin beta-3 chain [K07375]
* TUBB6 (101685931): tubulin beta-6 chain [K07375]
* TUBB2A (101686650): tubulin beta-2B chain [K07375]
* TUBB4B (101691057): tubulin beta-4B chain isoform X1 [K07375]
* TUBB4A (101693433): tubulin beta-4A chain [K07375]
* NLGN2 (101670550): neuroligin [K07378]
* NLGN1 (101677675): neuroligin [K07378]
* NLGN3 (101679763): neuroligin [K07378]
* NLGN4X (101687001): neuroligin [K07378]
* CNTNAP1 (101684216): contactin associated protein 1 [K07379]
* CNTNAP2 (101683347): contactin associated protein-like 2 [K07380]
* UNC5A (101670040): netrin receptor unc-5 [K07521]
* UNC5D (101678882): netrin receptor unc-5 [K07521]
* UNC5C (101680275): netrin receptor unc-5 [K07521]
* UNC5B (101685357): netrin receptor unc-5 [K07521]
* LRRC4C (101677814): netrin-G1 ligand [K07523]
* SRGAP3 (101686018): SLIT-ROBO Rho GTPase activating protein [K07526]
* SRGAP2 (101688766): SLIT-ROBO Rho GTPase activating protein [K07526]
* SRGAP1 (101691635): SLIT-ROBO Rho GTPase activating protein [K07526]
* RAP1B (101691404): ras-related protein Rap-1b [K07836]
* ARF6 (101674542): ADP-ribosylation factor 6 [K07941]
* SH2D1B (101687317): SH2 domain-containing protein 1B [K07989]
* SH2D1A (101693872): SH2 domain-containing protein 1A [K07990]
* EZR (101679836): ezrin isoform X1 [K08007]
* RAPGEF2 (101684904): rap guanine nucleotide exchange factor 2 isoform X1 [K08018]
* RAPGEF6 (101671556): Rap guanine nucleotide exchange factor 6 [K08020]
* PTPRZ1 (101690982): receptor-type tyrosine-protein phosphatase zeta isoform X1 [K08114; EC 3.1.3.48]
* TRIO (101682713): triple functional domain protein isoform X1 [K08810; EC 2.7.11.1]
* ANK2 (101671186): ankyrin-2 isoform X7 [K09255]
* ANK3 (101673234): ankyrin-3 isoform X1 [K09259]
* MYH11 (101682467): myosin-11 [K10352]
* MYH10 (101684930): myosin-10 [K10352]
* MYH14 (101688519): LOW QUALITY PROTEIN: myosin-14 [K10352]
* MYH9 (101692760): myosin-9 [K10352]
* DYNLL2 (101671090): dynein light chain 2, cytoplasmic [K10418]
* DYNLL1 (101679759): dynein light chain 1, cytoplasmic [K10418]
* MAP2 (101681579): microtubule-associated protein 2 isoform X1 [K10430]
* MYL6B (101681412): myosin light chain 6B [K12751]
* MYL6 (101681896): myosin light polypeptide 6 isoform X2 [K12751]
* MYL9 (101679631): myosin regulatory light polypeptide 9 [K12755]
* 101686513: myosin regulatory light chain 12B [K12757]
* 101686987: myosin regulatory light polypeptide 9 isoform X1 [K12757]
* 101692284: myosin regulatory light chain 12B [K12757]
* CD2AP (101674167): CD2-associated protein [K13738]
* DOK1 (101680825): docking protein 1 [K14752]
* RIMS1 (101689183): regulating synaptic membrane exocytosis protein 1 isoform X30 [K15291]
* ERC1 (101691119): ELKS/Rab6-interacting/CAST family member 1 [K16072]
* TIGIT (101689733): T-cell immunoreceptor with Ig and ITIM domains [K16350]
* LRFN5 (101679364): leucine-rich repeat and fibronectin type-III domain-containing protein 5 [K16358]
* LRRC4B (101687658): netrin-G3 ligand [K16360]
* CRTAM (101686258): cytotoxic and regulatory T-cell molecule [K16361]
* GLDN (101687139): gliomedin [K16364]
* IQGAP1 (101673618): ras GTPase-activating-like protein IQGAP1 [K16848]
* SLAMF6 (101686274): SLAM family member 6 [K16852]
* ACTR2 (101683212): actin-related protein 2 [K17260]
* MBP (101670298): myelin basic protein [K17269]
* PRKCQ (101686572): protein kinase C theta type isoform X2 [K18052; EC 2.7.11.13]
* NPHS2 (101687920): podocin isoform X4 [K18268]
* ACTR3 (101677743): actin-related protein 3 [K18584]
* ACTR3B (101690316): actin-related protein 3B isoform X1 [K18584]
* PMP22 (101670549): peripheral myelin protein 22 [K19289]
* PRKCB (101680372): protein kinase C beta type isoform X1 [K19662; EC 2.7.11.13]
* PRKCG (101671536): protein kinase C gamma type [K19663; EC 2.7.11.13]
* NCK2 (101686891): cytoplasmic protein NCK2 [K19862]
* MTSS2 (101677298): metastasis suppressor protein 1 [K20128]
* MTSS1 (101683612): metastasis suppressor protein 1 [K20128]
* DOK2 (101683408): docking protein 2 [K20234]
* GRIP1 (101670326): glutamate receptor-interacting protein [K20251]
* GRIP2 (101686309): glutamate receptor-interacting protein [K20251]
* CASKIN2 (101684674): CASK-interacting protein [K21952]
* CASKIN1 (101690242): CASK-interacting protein [K21952]
* WASL (101685560): neural Wiskott-Aldrich syndrome protein [K23612]
* SPTBN2 (101687155): spectrin beta chain, non-erythrocytic 2 isoform X1 [K23932]
* EPB41L3 (101676848): band 4.1-like protein 1/2/3 [K23961]
* EPB41L1 (101681484): band 4.1-like protein 1/2/3 [K23961]
* EPB41L2 (101689651): band 4.1-like protein 1/2/3 [K23961]
* MPP3 (101691392): MAGUK p55 subfamily member 3 [K24049]
* NPHS1 (101671776): nephrin [K24496]
* PMP2 (101686730): myelin P2 protein [K24977]
* SLITRK1 (101674905): SLIT and NTRK-like protein 1 [K25832]
* SLITRK2 (101670118): SLIT and NTRK-like protein 2 [K25833]
* SLITRK3 (101676886): SLIT and NTRK-like protein 3 [K25834]
* SLITRK5 (101677757): SLIT and NTRK-like protein 5 [K25836]
* SLITRK6 (101676011): SLIT and NTRK-like protein 6 [K25837]
* KIRREL2 (101672069): kin of IRRE-like protein 2 [K25874]
* KIRREL3 (101672106): kin of IRRE-like protein 3 isoform X1 [K25874]
* KIRREL1 (101681150): kin of IRRE-like protein 1 [K25874]
* PPFIA1 (101672349): liprin-alpha [K26226]
* PPFIA4 (101681257): liprin-alpha [K26226]
* PPFIA3 (101681385): liprin-alpha [K26226]
* JAML (101674588): junctional adhesion molecule-like [K28137]
* PALS2 (101686322): MAGUK p55 subfamily member 6 [K28619]
* LRRTM4 (101688899): leucine-rich repeat transmembrane neuronal protein 4 isoform X1 [K28622]
